Pathway: Phosphotransferase system (PTS) - Mycolicibacterium anyangense
KEGG pathway many02060
Organism: Mycolicibacterium anyangense (Prokaryotes > Bacteria > Actinomycetota > Mycolicibacterium)
Projected from a reference pathway through KEGG orthologs, so not all of it need apply to this organism.
Class: Environmental Information Processing > Membrane transport

The phosphoenolpyruvate (PEP)-dependent phosphotransferase system (PTS) is a major mechanism used by bacteria for uptake of carbohydrates, particularly hexoses, hexitols, and disaccharides, where the source of energy is from PEP. The PTS consists of two general components, enzyme I (EI) and histidine phosphocarrier protein (HPr), and of membrane-bound sugar specific permeases (enzymes II). Each enzyme II (EII) complex consists of one or two hydrophobic integral membrane domains (domains C and D) and two hydrophilic domains (domains A and B). EII complexes may exist as distinct proteins or as a single multidomain protein. The PTS catalyzes the uptake of carbohydrates and their conversion into their respective phosphoesters during transport. There are four successive phosphoryl transfers in the PTS. Initial autophosphorylation of EI, using PEP as a substrate, is followed by transfer of the phosphoryl group from EI to HPr. EIIA catalyzes the self-phosphoryl transfer from HPr after which the phosphoryl group is transferred to histidine or cysteine residues of EIIB. The sugar is transported through the membrane-bound EIIC and is phosphorylated by the appropriate sugar-specific EIIB.

## Interactions and regulation (reference wiring, genes placed by orthology)
- ptsI activates MANY_42390 [ptsH] by phosphorylation.
- MANY_42390 [ptsH] activates MANY_40760 [crr], MANY_40770 [nagE], ptsG and MANY_44300 [mtlA] by phosphorylation.
- MANY_40760 [crr] is linked to D-Glucose 6-phosphate (relation type not given).
- MANY_40770 [nagE] is linked to N-Acetyl-D-glucosamine 6-phosphate (relation type not given).
- MANY_40760 [crr] is linked to Maltose 6'-phosphate/D-Glucose 6-phosphate (relation type not given).
- ptsG is linked to Arbutin 6-phosphate/Salicin 6-phosphate (relation type not given).
- MANY_40760 [crr] is linked to Arbutin 6-phosphate/Salicin 6-phosphate/6-Phospho-beta-D-glucosyl-(1,4)-D-glucose (relation type not given).
- MANY_40760 [crr] is linked to N-Acetylmuramic acid 6-phosphate (relation type not given).
- MANY_40760 [crr] is linked to alpha,alpha'-Trehalose 6-phosphate (relation type not given).
- MANY_44300 [mtlA] is linked to D-Mannitol 1-phosphate (relation type not given).
- MANY_42390 [ptsH] activates MANY_42400 [fruA] by phosphorylation.
- D-Glucose is linked to MANY_40760 [crr] (relation type not given).
- MANY_42410 [fruK] is linked to beta-D-Fructose 1,6-bisphosphate (relation type not given).
- N-Acetyl-D-glucosamine is linked to MANY_40770 [nagE] (relation type not given).
- Maltose/D-Glucose is linked to MANY_40760 [crr] (relation type not given).
- Arbutin/Salicin is linked to ptsG (relation type not given).
- Arbutin/Salicin/Cellobiose is linked to MANY_40760 [crr] (relation type not given).
- alpha,alpha-Trehalose is linked to MANY_40760 [crr] (relation type not given).
- N-Acetylmuramate is linked to MANY_40760 [crr] (relation type not given).
- Mannitol is linked to MANY_44300 [mtlA] (relation type not given).

## Genes
- ptsG (MANY_29710): PTS beta-glucoside transporter subunit EIIBCA [K02757; EC 2.7.1.-]
- MANY_40760: PTS glucose transporter subunit IIA [K02777; EC 2.7.1.-]
- MANY_40770: PTS glucose transporter subunit IIBC [K02804; EC 2.7.1.193]
- MANY_42390: phosphocarrier protein HPr [K02784]
- MANY_42400: PTS lactose transporter subunit IIC [K02770; EC 2.7.1.202]
- MANY_42410: 1-phosphofructokinase [K00882; EC 2.7.1.56]
- ptsI (MANY_42430): phosphoenolpyruvate-protein phosphotransferase [K08483; EC 2.7.3.9]
- MANY_44300: PTS mannose transporter subunit IIA [K02800; EC 2.7.1.197]

## Compounds on the reference map, across all species
Pyruvate; D-Glucose; Ascorbate; Phosphoenolpyruvate; Sucrose; D-Glucose 6-phosphate; D-Fructose; D-Galactose; N-Acetyl-D-glucosamine; D-Mannose; Cellobiose; Maltose; Lactose; D-Mannose 6-phosphate; D-Glucosamine; D-Glucosamine 6-phosphate; D-Fructose 1,6-bisphosphate; N-Acetyl-D-glucosamine 6-phosphate; Mannitol; D-Mannitol 1-phosphate; alpha,alpha'-Trehalose 6-phosphate; Nitrogen; D-Sorbitol; alpha,alpha-Trehalose; D-Fructose 1-phosphate; Sorbitol 6-phosphate; D-Galactose 6-phosphate; N-Acetyl-D-galactosamine; Salicin; Sorbose; Chitobiose; Galactitol; D-Glucoside; D-Galactosamine; N-Acetylmuramate; Sorbose 1-phosphate; Maltose 6'-phosphate; 2-Amino-2-deoxy-D-gluconate; 6-Phospho-beta-D-glucosyl-(1,4)-D-glucose; Lactose 6'-phosphate; Arbutin; Arbutin 6-phosphate; Salicin 6-phosphate; Galactitol 1-phosphate; N-Acetyl-D-galactosamine 6-phosphate; D-Galactosamine 6-phosphate; 2-O-(alpha-D-Mannosyl)-D-glycerate; L-Ascorbate 6-phosphate; Fructoselysine; Fructoselysine 6-phosphate; Sucrose 6-phosphate; N-Acetylmuramic acid 6-phosphate; 2-O-(6-Phospho-alpha-mannosyl)-D-glycerate; D-Glucosaminate-6-phosphate; Glucoselysine; Glucoselysine-6-phosphate; N,N'-Diacetylchitobiose 6'-phosphate

## Related pathways
- Fructose and mannose metabolism
